UDP-α-D-glucuronate biosynthesis (from myo-inositol)

Organism: Capsella grandiflora
Source: CgrandifloraCyc enzyme list, placed on PMN pathways by enzyme name (computationally predicted pathway/genome database)

Identifier: PWY-4841
Synonyms: UDP-D-GlcA biosynthesis; UDP-D-glucuronic acid biosynthesis; inositol oxidation pathway
Pathway class: Cyclitol Degradation; UDP-sugar Biosynthesis
Linked pathways: UDP-α-D-glucuronate -> UDP-α-D-galacturonate biosynthesis I (from UDP-D-glucuronate) -> UDP-α-D-xylose biosynthesis
Evidence in the reference record: experimental
References: PMID 14976233, 15660207, 11554483, 5570433

Summary (from the reference record of this pathway):
General Background In plants, a large amount of the cell-wall biomass is derived from the precursor UDP-glucuronate (UDP-GlcA) through the complex interconversion of nucleotide sugars (for review see [PMID 15134748]). UDP-GlcA is converted to a number of other sugars including UDP-galacturonate, UDP-xylose and UDP-arabinose. UDP-GlcA is synthesized in plants via two independent routes. The more predominant route involves the direct oxidation of UDP-glucose by UDP-glucose dehydrogenase (see UDP-α-D-glucose + H2O + 2 NAD+ => UDP-α-D-glucuronate + 2 NADH + 3 H+). A second pathway (this pathway) however has been described in plants and relies on the oxygenation of myo-inositol. Free myo-inositol is synthesized from glucose-6-phosphate, phytate or acquired from exogenous sources. Key Notes on the Enzymes: Within the inositol oxygenase pathway, myo-inositol is converted into free GlcA by myo-inositol oxygenase (MIOX, EC 1.13.99.1). This enzyme is a key committing step in the pathway as it catalyzes the thermodynamically irreversible oxygenative cleavage of myo-inositol to GlcA. The second step of the pathway involves the conversion of GlcA into GlcA 1-phosphate. This reaction is catalyzed by a glucuronokinase in the presence of ATP and Mg2+. This catalytic activity has been reported in several plants (for example, Zea mays, Nicotiana tabacum, and Glycine max ). It was first characterized in more detail only in Phaseolus aureus and Lilium longifolium [PMID 192151, 13661996], but work on the latter enzyme eventually allowed for the identification of a full-length functional glucuronokinase in Arabidopsis thaliana [PMID 19951951]. The last step of the pathway is catalyzed by enzymes with UDP-glucuronate pyrophosphate activity. One enzyme partially purified from barley seedlings was shown to catalyze the conversion of GlcA 1-phosphate into UDP-GlcA [PMID 5570433]. The study of this enzyme suggested that the production of UDP-GlcA from myo-inositol might be the predominant route in young barley seedlings. A second enzyme isolated from pea sprouts was also shown to catalyze this reaction. Interestingly, this enzyme was able to convert a wide range of monosaccharides 1-phosphate to their activated UDP-sugar form. This enzyme was postulated to be involved in the formation of UDP-sugars at the end of salvage pathways in higher plants [PMID 15326166].

Steps:
1. dioxygen + myo-inositol => aldehydo-D-glucuronate + H+ + H2O (EC 1.13.99.1; MYO-INOSITOL-OXYGENASE-RXN)
   enzyme: myo-inositol oxygenase, encoded by Cagra.0684s0038, Cagra.4138s0024, Cagra.3501s0044, Cagra.25917s0017
2. D-glucopyranuronate + ATP => α-D-glucuronate 1-phosphate + ADP + H+ (EC 2.7.1.43; GLUCURONOKINASE-RXN)
   enzyme: glucuronokinase, encoded by Cagra.1561s0030, Cagra.3166s0052
3. H+ + α-D-glucuronate 1-phosphate + UTP <=> UDP-α-D-glucuronate + diphosphate (EC 2.7.7.44; 2.7.7.44-RXN)
   enzyme: glucuronate-1-phosphate uridylyltransferase, encoded by Cagra.0084s0005

Genes (7): Cagra.0684s0038, Cagra.4138s0024, Cagra.3501s0044, Cagra.25917s0017, Cagra.1561s0030, Cagra.3166s0052, Cagra.0084s0005
